Pathway: Riboflavin metabolism - Neisseria lisongii
KEGG pathway nls00740
Organism: Neisseria lisongii (Prokaryotes > Bacteria > Betaproteobacteria > Neisseria)
Projected from a reference pathway through KEGG orthologs, so not all of it need apply to this organism.
Class: Metabolism > Metabolism of cofactors and vitamins

Riboflavin biosynthesis, plants and bacteria, GTP => riboflavin/FMN/FAD (module M00125, partly present):
1. GTP => 2,5-Diamino-6-(5-phospho-D-ribosylamino)pyrimidin-4(3H)-one. GTP + 4 H2O <=> Formate + 2,5-Diamino-6-(5-phospho-D-ribosylamino)pyrimidin-4(3H)-one + 2 Orthophosphate (R00425, EC 3.5.4.25). Catalysed by GTP cyclohydrolase II: ribA (PJU73_04010); 3,4-dihydroxy 2-butanone 4-phosphate synthase / GTP cyclohydrolase II: ribBA (PJU73_03940).
2. 2,5-Diamino-6-(5-phospho-D-ribosylamino)pyrimidin-4(3H)-one => 5-Amino-6-(5'-phosphoribosylamino)uracil. 2,5-Diamino-6-(5-phospho-D-ribosylamino)pyrimidin-4(3H)-one + H2O <=> 5-Amino-6-(5'-phosphoribosylamino)uracil + Ammonia (R03459, EC 3.5.4.26). Catalysed by diaminohydroxyphosphoribosylaminopyrimidine deaminase / 5-amino-6-(5-phosphoribosylamino)uracil reductase: ribD (PJU73_06280).
3. 5-Amino-6-(5'-phosphoribosylamino)uracil => 5-Amino-6-(5'-phospho-D-ribitylamino)uracil. 5-Amino-6-(5'-phospho-D-ribitylamino)uracil + NADP+ <=> 5-Amino-6-(5'-phosphoribosylamino)uracil + NADPH + H+ (R03458, EC 1.1.1.193). Catalysed by diaminohydroxyphosphoribosylaminopyrimidine deaminase / 5-amino-6-(5-phosphoribosylamino)uracil reductase: ribD.
4. 5-Amino-6-(5'-phospho-D-ribitylamino)uracil => 5-Amino-6-(1-D-ribitylamino)uracil. Reaction R07280. No gene is listed for this step.
5. New starting compound: D-Ribulose 5-phosphate => L-3,4-Dihydroxybutan-2-one 4-phosphate. D-Ribulose 5-phosphate <=> L-3,4-Dihydroxybutan-2-one 4-phosphate + Formate (R07281, EC 4.1.99.12). Catalysed by 3,4-dihydroxy 2-butanone 4-phosphate synthase / GTP cyclohydrolase II: ribBA.
6. 5-Amino-6-(1-D-ribitylamino)uracil + L-3,4-Dihydroxybutan-2-one 4-phosphate => 6,7-Dimethyl-8-(D-ribityl)lumazine. 5-Amino-6-(1-D-ribitylamino)uracil + L-3,4-Dihydroxybutan-2-one 4-phosphate <=> 6,7-Dimethyl-8-(D-ribityl)lumazine + 2 H2O + Orthophosphate (R04457, EC 2.5.1.78). Catalysed by 6,7-dimethyl-8-ribityllumazine synthase: ribH (PJU73_04375).
7. 6,7-Dimethyl-8-(D-ribityl)lumazine => Riboflavin. 2 6,7-Dimethyl-8-(D-ribityl)lumazine <=> Riboflavin + 5-Amino-6-(1-D-ribitylamino)uracil (R00066, EC 2.5.1.9). Catalysed by riboflavin synthase: PJU73_04035.
8. Riboflavin => FMN. ATP + Riboflavin <=> ADP + FMN (R00549, EC 2.7.1.26). Catalysed by riboflavin kinase / FMN adenylyltransferase: ribF (PJU73_06690).
9. FMN => FAD. ATP + FMN <=> Diphosphate + FAD (R00161, EC 2.7.7.2). Catalysed by riboflavin kinase / FMN adenylyltransferase: ribF.

Further reactions:
  FMN => Reduced FMN. Reduced FMN + NAD+ <=> FMN + NADH + H+ (R05705, EC 1.5.1.36). Catalysed by flavin reductase (NADH): hpaC (PJU73_06770).
  Dimethylallyl phosphate + Reduced FMN => Prenylated FMNH2. Dimethylallyl phosphate + Reduced FMN <=> Prenylated FMNH2 + Orthophosphate (R11225, EC 2.5.1.129). Catalysed by flavin prenyltransferase: PJU73_09065.
  Riboflavin => Reduced riboflavin. Reduced riboflavin + NAD+ <=> Riboflavin + NADH + H+ (R09750, EC 1.5.1.36). Catalysed by flavin reductase (NADH): hpaC.
  FAD => FADH2. FADH2 + NAD+ <=> FAD + NADH + H+ (R09748, EC 1.5.1.36). Catalysed by flavin reductase (NADH): hpaC.
  Dimethylallyl diphosphate => Dimethylallyl phosphate. Dimethylallyl diphosphate + H2O <=> Dimethylallyl phosphate + Orthophosphate (R12896, EC 3.6.1.-). Catalysed by ADP-ribose diphosphatase: PJU73_03520.

Compounds on the reference map, across all species:
FAD; GTP; FMN; D-Ribulose 5-phosphate; Dimethylallyl diphosphate; Riboflavin; Ribitol; Reduced riboflavin; 5-Amino-6-(5'-phosphoribosylamino)uracil; 2,5-Diamino-6-(5-phospho-D-ribosylamino)pyrimidin-4(3H)-one; FADH2; Prenol; Lumichrome; Reduced FMN; Dimethylbenzimidazole; 6,7-Dimethyl-8-(D-ribityl)lumazine; 5-Amino-6-(5'-phospho-D-ribitylamino)uracil; 5-Amino-6-(1-D-ribitylamino)uracil; 7-Hydroxy-6-methyl-8-ribityllumazine; L-3,4-Dihydroxybutan-2-one 4-phosphate; 2-Amino-5-formylamino-6-(5-phospho-D-ribosylamino)pyrimidin-4(3H)-one; 2,5-Diamino-6-(5-phospho-D-ribitylamino)pyrimidin-4(3H)-one; Dimethylallyl phosphate; Prenylated FMNH2

Related pathways:
  Pentose phosphate pathway; Pentose and glucuronate interconversions; Purine metabolism; Porphyrin metabolism; Terpenoid backbone biosynthesis
